Organism: Cytobacillus horneckiae. Proteins placed by automatic annotation (unreviewed entries).

Sub-pathway: cob(II)yrinate a,c-diamide from sirohydrochlorin (anaerobic route)
Step 6 of 10: cobalt-precorrin-5B (C(1))-methyltransferase (EC 2.1.1.195). Genes: cbiD (CWS20_08575, A0A2N0ZIV0)
  Co-precorrin-5B + S-adenosyl-L-methionine = Co-precorrin-6A + S-adenosyl-L-homocysteine [RHEA:26285]
Step 10 of 10: cobyrinate a,c-diamide synthase (glutamine-hydrolyzing) (EC 6.3.5.11). Genes: cbiA (CWS20_08600, A0A2N0ZIH3)
  cob(II)yrinate + 2 L-glutamine + 2 ATP + 2 H2O = cob(II)yrinate a,c diamide + 2 L-glutamate + 2 ADP + 2 phosphate + 2 H(+) [RHEA:26289]

Sub-pathway: adenosylcobalamin from cob(II)yrinate a,c-diamide
Step 2 of 7: corrinoid adenosyltransferase (EC 2.5.1.17). Genes: CWS20_07685 (A0A2N0ZJP2)
  2 cob(II)alamin + reduced [electron-transfer flavoprotein] + 2 ATP = 2 adenosylcob(III)alamin + 2 triphosphate + oxidized [electron-transfer flavoprotein] + 3 H(+) [RHEA:28671]
  2 cob(II)yrinate a,c diamide + reduced [electron-transfer flavoprotein] + 2 ATP = 2 adenosylcob(III)yrinate a,c-diamide + 2 triphosphate + oxidized [electron-transfer flavoprotein] + 3 H(+) [RHEA:11528]
Step 5 of 7: adenosylcobinamide-phosphate guanylyltransferase (EC 2.7.7.62); adenosylcobinamide kinase (EC 2.7.1.156). Genes: CWS20_07660 (A0A2N0ZJS5)
  adenosylcob(III)inamide phosphate + GTP + H(+) = adenosylcob(III)inamide-GDP + diphosphate [RHEA:22712]
  adenosylcob(III)inamide + ATP = adenosylcob(III)inamide phosphate + ADP + H(+) [RHEA:15769]
  adenosylcob(III)inamide + GTP = adenosylcob(III)inamide phosphate + GDP + H(+) [RHEA:15765]
Step 7 of 7: adenosylcobinamide-GDP ribazoletransferase (EC 2.7.8.26). Genes: cobS (CWS20_07670, A0A2N0ZJP1)
  alpha-ribazole 5'-phosphate + adenosylcob(III)inamide-GDP = adenosylcob(III)alamin 5'-phosphate + GMP + H(+) [RHEA:23560]
  alpha-ribazole + adenosylcob(III)inamide-GDP = adenosylcob(III)alamin + GMP + H(+) [RHEA:16049]

Not placed at a step:
Member: threonine-phosphate decarboxylase (EC 4.1.1.81). Genes: CWS20_07655 (A0A2N0ZJQ4)
  O-phospho-L-threonine + H(+) = (R)-1-aminopropan-2-yl phosphate + CO2 [RHEA:11492]
Other members. Genes: cobI (CWS20_08585, A0A2N0ZIH1), cobK (CWS20_08565, A0A2N0ZIH2), cobM (CWS20_08590, A0A2N0ZIH7), CWS20_08570 (A0A2N0ZIJ8), cobJ (CWS20_08560, A0A2N0ZIK2), CWS20_08580 (A0A2N0ZIU8), cobD (CWS20_07650, A0A2N0ZJQ0), cobQ (CWS20_07665, A0A2N0ZJQ6), CWS20_07680 (A0A2N0ZJX6)

Pathway: adenosylcobalamin biosynthesis (cofactor biosynthesis) in Cytobacillus horneckiae.
